Ubiquinone biosynthesis in Panthera tigris altaica

Class: Cofactor biosynthesis. Proteins placed by automatic annotation (unreviewed entries).

Member: 4-hydroxybenzoate polyprenyltransferase (EC 2.5.1.39). Genes: COQ2 (A0A8C9J562)
  an all-trans-polyprenyl diphosphate + 4-hydroxybenzoate = a 4-hydroxy-3-(all-trans-polyprenyl)benzoate + diphosphate [RHEA:44504]
  all-trans-decaprenyl diphosphate + 4-hydroxybenzoate = 4-hydroxy-3-(all-trans-decaprenyl)benzoate + diphosphate [RHEA:44564]
  all-trans-nonaprenyl diphosphate + 4-hydroxybenzoate = 4-hydroxy-3-(all-trans-nonaprenyl)benzoate + diphosphate [RHEA:17709]
Member: 4-hydroxybenzoate polyprenyltransferase (EC 2.5.1.39). Genes: UBIAD1 (W6FIK5), ENSPTIG00000014286.1 (A0A8C9JX80)
  all-trans-decaprenyl diphosphate + 4-hydroxybenzoate = 4-hydroxy-3-(all-trans-decaprenyl)benzoate + diphosphate [RHEA:44564]
  menadiol + (2E,6E,10E)-geranylgeranyl diphosphate = menaquinol-4 + diphosphate [RHEA:74083]
Member: 2-methoxy-6-polyprenyl-1,4-benzoquinol methylase (EC 2.1.1.201). Genes: COQ5 (A0A8C9JM28)
  2-methoxy-6-(all-trans-decaprenyl)benzene-1,4-diol + S-adenosyl-L-methionine = 5-methoxy-2-methyl-3-(all-trans-decaprenyl)benzene-1,4-diol + S-adenosyl-L-homocysteine + H(+) [RHEA:44764]
Member: 3-demethoxyubiquinol 3-hydroxylase (EC 1.14.99.60). Genes: COQ7 (A0A8C9J6T0)
  a 5-methoxy-2-methyl-3-(all-trans-polyprenyl)benzene-1,4-diol + AH2 + O2 = a 3-demethylubiquinol + A + H2O [RHEA:50908]
Member: 3-demethylubiquinol 3-O-methyltransferase (EC 2.1.1.64); polyprenyldihydroxybenzoate methyltransferase (EC 2.1.1.114). Genes: COQ3 (A0A8C9M9G4)
  a 3-demethylubiquinone + S-adenosyl-L-methionine = a ubiquinone + S-adenosyl-L-homocysteine [RHEA:81215]
  3-demethylubiquinol-10 + S-adenosyl-L-methionine = ubiquinol-10 + S-adenosyl-L-homocysteine + H(+) [RHEA:44412]
  3,4-dihydroxy-5-(all-trans-decaprenyl)benzoate + S-adenosyl-L-methionine = 4-hydroxy-3-methoxy-5-(all-trans-decaprenyl)benzoate + S-adenosyl-L-homocysteine + H(+) [RHEA:44492]
Member: 4-hydroxy-3-methoxy-5-polyprenylbenzoate decarboxylase (EC 4.1.1.130). Genes: COQ4 (A0A8C9JQD5)
  4-hydroxy-3-methoxy-5-(all-trans-decaprenyl)benzoate + H(+) = 2-methoxy-6-(all-trans-decaprenyl)phenol + CO2 [RHEA:81275]
Member: 2-methoxy-6-polyprenylphenol 4-hydroxylase (EC 1.14.15.46); 4-hydroxy-3-polyprenylbenzoate 5-hydroxylase (EC 1.14.15.45). Genes: COQ6 (A0A8C9K4F9)
  2-methoxy-6-(all-trans-decaprenyl)phenol + 2 reduced [2Fe-2S]-[ferredoxin] + O2 + 2 H(+) = 2-methoxy-6-(all-trans-decaprenyl)benzene-1,4-diol + 2 oxidized [2Fe-2S]-[ferredoxin] + H2O [RHEA:81295]
  4-hydroxy-3-(all-trans-decaprenyl)benzoate + 2 reduced [2Fe-2S]-[ferredoxin] + O2 + 2 H(+) = 3,4-dihydroxy-5-(all-trans-decaprenyl)benzoate + 2 oxidized [2Fe-2S]-[ferredoxin] + H2O [RHEA:81259]
Other members. Genes: COQ9 (A0A8C9JGZ8)
